Valine, leucine and isoleucine degradation - Agrobacterium arsenijevicii
KEGG pathway aars00280
Organism: Agrobacterium arsenijevicii (Prokaryotes > Bacteria > Alphaproteobacteria > Agrobacterium)
The steps and any description are KEGG's general ones. This genome's genes are matched to them by orthology.
Only part of this genome's gene assignments is listed here.
Class: Metabolism > Amino acid metabolism

Reactions:
- Enzyme N6-(dihydrolipoyl)lysine => Enzyme N6-(lipoyl)lysine. Enzyme N6-(dihydrolipoyl)lysine + NAD+ <=> Enzyme N6-(lipoyl)lysine + NADH + H+ (R07618, EC 1.8.1.4). Catalysed by dihydrolipoyl dehydrogenase: lpdA (AB1J11_005105), lpdA (AB1J11_011575), lpdA (AB1J11_026445).
- (R)-Methylmalonyl-CoA <=> Succinyl-CoA (R00833, EC 5.4.99.2). Catalysed by methylmalonyl-CoA mutase: scpA (AB1J11_015660), scpA (AB1J11_025545).
- (S)-3-Hydroxyisobutyrate <=> (S)-Methylmalonate semialdehyde. (S)-3-Hydroxyisobutyrate + NAD+ <=> (S)-Methylmalonate semialdehyde + NADH + H+ (R05066, EC 1.1.1.31). Catalysed by 3-hydroxyisobutyrate dehydrogenase: mmsB (AB1J11_022685).
